Organism: Lactiplantibacillus plantarum ZJ316, genome GCF_000338115.2 (Bacilli); 10 of 18 orthologous groups of one pathway present.

- Pgi, Glucose-6-phosphate isomerase (COG0166; EC 5.3.1.9): ZJ316_RS11740 (WP_003642759.1, 450 aa)
- PfkA, 6-phosphofructokinase, ATP- or PPi-dependent (COG0205; EC 2.7.1.11;EC 2.7.1.90): ZJ316_RS08975 (WP_003640604.1, 320 aa)
- RbsK, 6-phosphofructokinase, ribokinase family (COG0524; EC 2.7.1.11): ZJ316_RS00980 (WP_013356083.1, 306 aa), ZJ316_RS02160 (WP_015379702.1, 340 aa), ZJ316_RS10810 (WP_003641546.1, 306 aa)
- Fba, Fructose bisphosphate aldolase, class II (COG0191; EC 4.1.2.13): ZJ316_RS02510 (WP_003641904.1, 287 aa)
- TpiA, Triosephosphate isomerase (COG0149; EC 5.3.1.1): ZJ316_RS04090 (WP_003643975.1, 252 aa)
- GapA, Glyceraldehyde-3-phosphate dehydrogenase (COG0057; EC 1.2.1.12): ZJ316_RS04080 (WP_003643974.1, 340 aa)
- Pgk, 3-phosphoglycerate kinase (COG0126; EC 2.7.2.3): ZJ316_RS04085 (WP_003641045.1, 400 aa)
- GpmA, Phosphoglycerate mutase, BPG-dependent (COG0588; EC 5.4.2.11): ZJ316_RS03535 (WP_003644979.1, 225 aa), ZJ316_RS14425 (WP_003642405.1, 230 aa)
- Eno, Enolase (COG0148; EC 4.2.1.11): ZJ316_RS04095 (WP_003643976.1, 442 aa), ZJ316_RS09065 (WP_003646019.1, 429 aa)
- PykF, Pyruvate kinase (COG0469; EC 2.7.1.40): ZJ316_RS08970 (WP_003640603.1, 586 aa)
Not found in this genome: Glk (COG0837), Hxk (COG5026), OxdD (COG2140), Pfk2 (COG4809), Fba1 (COG3588), FbaB (COG1830), GpmI (COG0696), ApgM (COG3635)

Pathway or system: Glycolysis.
